A KEGG organism pathway
Organism: Muntiacus reevesi (Reeves' muntjac) (Eukaryotes > Animals > Mammals > Artiodactyla)
The steps and any description are KEGG's general ones. This genome's genes are matched to them by orthology.

Interactions and regulation (reference wiring, genes placed by orthology):
- Calcium cation activates CASR.
- CASR activates GNAI3/GNAI2/GNAI1 and GNA11/136148660 [GNAQ].
- GNAI3/GNAI2/GNAI1 inhibits ADCY1 group (ADCY1, ADCY2, ADCY3, ADCY4, ADCY5, ADCY6, ADCY7, ADCY8, ADCY9).
- ADCY1 group activates 3',5'-Cyclic AMP.
- GNA11/136148660 [GNAQ] activates PLCB1 group (PLCB1, PLCB4, PLCB3, PLCB2).
- PLCB1 group activates D-myo-Inositol 1,4,5-trisphosphate.
- D-myo-Inositol 1,4,5-trisphosphate activates ITPR1/ITPR2/ITPR3.
- GCM2/GCM1 induces expression of PTH.
- SP1 induces expression of PTH.
- FGF23 activates FGFR1.
- FGFR1 binds KL.
- Calcitriol activates VDR.
- VDR represses expression of PTH.
- MAPK1/MAPK3 activates EGR1.
- EGR1 represses expression of PTH.
- The complex of FGFR1 + KL indirectly activates MAPK1/MAPK3.
- MAPK1/MAPK3 activates SGK1 by phosphorylation.
- MAPK1/MAPK3 indirectly inhibits CYP27B1.
- MAPK1/MAPK3 indirectly activates CYP24A1.
- SGK1 activates WNK4 group (WNK4, WNK3, WNK1, WNK2) and NHERF1 by phosphorylation.
- WNK4 group activates STK39/OXSR1 by phosphorylation.
- STK39/OXSR1 activates SLC12A3 by phosphorylation.
- Calcium cation activates PRKCA/PRKCB/PRKCG.
- PRKCA/PRKCB/PRKCG activates NHERF1 by phosphorylation.
- SLC34A1 group (SLC34A1, SLC34A3, 136147844 [SLC34A], 136147917 [SLC34A]) binds NHERF1.
- PTH activates PTH1R.
- PTH1R activates ARRB2/ARRB1, GNA11/136148660 [GNAQ], GNAS/136159457 [GNAS], GNA12/GNA13 and GNAI3/GNAI2/GNAI1.
- PLCB1 group activates Diacylglycerol.
- Diacylglycerol activates PRKCA/PRKCB/PRKCG.
- GNA12/GNA13 activates ARHGEF1/ARHGEF11.
- ARHGEF1/ARHGEF11 activates RHOA.
- RHOA activates PLD2/PLD1.
- GNAS/136159457 [GNAS] activates ADCY1 group.
- 3',5'-Cyclic AMP activates PRKACB/PRKACA.
- PRKACB/PRKACA indirectly activates CYP27B1.
- PRKACB/PRKACA indirectly inhibits CYP24A1 and MEF2A/MEF2C.
- PRKACB/PRKACA activates NHERF1, NACA/136167669 [EGD2], CREB1 group (CREB1, ATF2, CREB3, CREB3L4, CREB3L3, CREB3L2, CREB3L1, ATF4, CREB5, ATF6B) and RUNX2 by phosphorylation.
- PRKACB/PRKACA indirectly induces expression of NR4A2.
- NR4A2 induces expression of FGF23.
- MEF2A/MEF2C induces expression of SOST.
- RUNX2 induces expression of MMP13.
- CREB1 group induces expression of TNFSF11, BCL2, CDKN1A and FOS.
- ARRB2/ARRB1 activates ARAF/BRAF/RAF1.
- ARAF/BRAF/RAF1 activates MAP2K1 by phosphorylation.
- MAP2K1 activates MAPK1/MAPK3 by phosphorylation.
- GNAI3/GNAI2/GNAI1 activates MMP14 group (MMP14, MMP15, MMP16, MMP17, MMP24, MMP25).
- MMP14 group activates HBEGF.
- HBEGF activates EGFR.
- EGFR indirectly activates MAPK1/MAPK3.
- The complex of NACA/136167669 [EGD2] + JUND induces expression of BGLAP and LRP5/LRP6.
- FOS binds RUNX2.

Genes:
- PLD2 (136149279): phospholipase D1/2 [K01115; EC 3.1.4.4]
- PLD1 (136173751): phospholipase D1/2 [K01115; EC 3.1.4.4]
- BCL2 (136166516): apoptosis regulator Bcl-2 [K02161]
- PRKCA (136150080): classical protein kinase C alpha type [K02677; EC 2.7.11.13]
- LRP5 (136169817): low density lipoprotein receptor-related protein 5/6 [K03068]
- LRP6 (136172059): low density lipoprotein receptor-related protein 5/6 [K03068]
- NACA (136167316): nascent polypeptide-associated complex subunit alpha [K03626]
- 136167669: nascent polypeptide-associated complex subunit alpha [K03626]
- PRKACB (136149744): protein kinase A [K04345; EC 2.7.11.11]
- PRKACA (136155647): protein kinase A [K04345; EC 2.7.11.11]
- GNA12 (136160271): (RefSeq) guanine nucleotide-binding protein subunit alpha-12 isoform X1 [K04346]
- EGFR (136166522): (RefSeq) epidermal growth factor receptor [K04361; EC 2.7.10.1]
- FGFR1 (136176884): fibroblast growth factor receptor 1 [K04362; EC 2.7.10.1]
- BRAF (136170752): B-Raf proto-oncogene serine/threonine-protein kinase [K04365; EC 2.7.11.1]
- RAF1 (136166927): RAF proto-oncogene serine/threonine-protein kinase [K04366; EC 2.7.11.1]
- MAP2K1 (136172493): mitogen-activated protein kinase kinase 1 [K04368; EC 2.7.12.2]
- MAPK1 (136145840): (RefSeq) mitogen-activated protein kinase 1 isoform X1 [K04371; EC 2.7.11.24]
- MAPK3 (136160648): (RefSeq) mitogen-activated protein kinase 3 [K04371; EC 2.7.11.24]
- ATF4 (136174284): cyclic AMP-dependent transcription factor ATF-4 [K04374]
- FOS (136172015): proto-oncogene protein c-fos [K04379]
- ARRB2 (136149469): beta-arrestin [K04439]
- ARRB1 (136174099): beta-arrestin [K04439]
- JUND (136155563): transcription factor jun-D [K04449]
- ATF2 (136165395): cyclic AMP-dependent transcription factor ATF-2 [K04450]
- MEF2C (136159501): MADS-box transcription enhancer factor 2C [K04454]
- RHOA (136166831): (RefSeq) transforming protein RhoA [K04513]
- PTH1R (136166888): parathyroid hormone receptor 1 [K04585]
- CASR (136173135): calcium-sensing receptor [K04612]
- GNAI3 (136147969): (RefSeq) guanine nucleotide-binding protein G(i) subunit alpha-3 [K04630]
- GNAI2 (136166807): (RefSeq) guanine nucleotide-binding protein G(i) subunit alpha-2 [K04630]
- GNAI1 (136171075): (RefSeq) guanine nucleotide-binding protein G(i) subunit alpha-1 [K04630]
- GNAS (136159455): (RefSeq) guanine nucleotide-binding protein G(s) subunit alpha isoforms XLas isoform X1 [K04632]
- 136159457: neuroendocrine secretory protein 55 [K04632]
- 136148660: guanine nucleotide-binding protein G(q) subunit alpha [K04634]
- GNA11 (136155883): (RefSeq) guanine nucleotide-binding protein subunit alpha-11 [K04635]
- GNA13 (136150269): (RefSeq) guanine nucleotide-binding protein subunit alpha-13 [K04639]
- SP1 (136167091): transcription factor Sp1 [K04684]
- ITPR1 (136166665): inositol 1,4,5-triphosphate receptor type 1 [K04958]
- ITPR2 (136171442): inositol 1,4,5-triphosphate receptor type 2 [K04959]
- ITPR3 (136151886): inositol 1,4,5-triphosphate receptor type 3 [K04960]
- PTH (136174022): parathyroid hormone [K05261]
- TNFSF11 (136144032): tumor necrosis factor ligand superfamily member 11 [K05473]
- PLCB1 (136159066): phosphatidylinositol phospholipase C, beta [K05858; EC 3.1.4.11]
- PLCB4 (136159067): phosphatidylinositol phospholipase C, beta [K05858; EC 3.1.4.11]
- PLCB3 (136169686): phosphatidylinositol phospholipase C, beta [K05858; EC 3.1.4.11]
- PLCB2 (136171707): phosphatidylinositol phospholipase C, beta [K05858; EC 3.1.4.11]
- CREB1 (136164963): cyclic AMP-responsive element-binding protein 1 [K05870]
- CDKN1A (136151340): cyclin-dependent kinase inhibitor 1A [K06625]
- CYP24A1 (136159706): vitamin D3 24-hydroxylase [K07436; EC 1.14.15.16]
- CYP27B1 (136167271): calcidiol 1-monooxygenase (25-hydroxyvitamin D3 1alpha-hydroxylase) [K07438; EC 1.14.15.18]
- MMP14 (136171722): matrix metalloproteinase-14 (membrane-inserted) [K07763; EC 3.4.24.80]
- MMP13 (136174145): matrix metalloproteinase-13 (collagenase 3) [K07994; EC 3.4.24.-]
- MMP15 (136161023): matrix metalloproteinase-15 (membrane-inserted) [K07995; EC 3.4.24.-]
- MMP16 (136144921): matrix metalloproteinase-16 (membrane-inserted) [K07996; EC 3.4.24.-]
- MMP17 (136145765): matrix metalloproteinase-17 (membrane-inserted) [K07997; EC 3.4.24.-]
- MMP24 (136159538): matrix metalloproteinase-24 (membrane-inserted) [K08002; EC 3.4.24.-]
- MMP25 (136158457): matrix metalloproteinase-25 (membrane-inserted) [K08003; EC 3.4.24.-]
- ADCY1 (136170758): adenylate cyclase 1 [K08041; EC 4.6.1.1]
- ADCY2 (136146346): adenylate cyclase 2 [K08042; EC 4.6.1.1]
- ADCY3 (136163880): adenylate cyclase 3 [K08043; EC 4.6.1.1]
- ADCY4 (136171924): adenylate cyclase 4 [K08044; EC 4.6.1.1]
- ADCY5 (136173235): adenylate cyclase 5 [K08045; EC 4.6.1.1]
- ADCY6 (136167174): adenylate cyclase 6 [K08046; EC 4.6.1.1]
- ADCY7 (136160968): adenylate cyclase 7 [K08047; EC 4.6.1.1]
- ADCY8 (136144946): adenylate cyclase 8 [K08048; EC 4.6.1.1]
- ADCY9 (136160490): adenylate cyclase 9 [K08049; EC 4.6.1.1]
- HBEGF (136156181): heparin-binding EGF-like growth factor [K08523]
- RXRA (136163616): retinoid X receptor alpha [K08524]
- RXRB (136151058): retinoid X receptor beta [K08525]
- RXRG (136160761): retinoid X receptor gamma [K08526]
- VDR (136167183): vitamin D3 receptor [K08539]
- NR4A2 (136165316): nuclear receptor subfamily 4 group A member 2 [K08558]
- STK39 (136165356): serine/threonine-protein kinase OSR1/STK39 [K08835; EC 2.7.11.1]
- OXSR1 (136166573): serine/threonine-protein kinase OSR1/STK39 [K08835; EC 2.7.11.1]
- ARAF (136153244): A-Raf proto-oncogene serine/threonine-protein kinase [K08845; EC 2.7.11.1]
- WNK4 (136149972): WNK lysine deficient protein kinase [K08867; EC 2.7.11.1]
- WNK3 (136153564): WNK lysine deficient protein kinase [K08867; EC 2.7.11.1]
- WNK1 (136173376): WNK lysine deficient protein kinase [K08867; EC 2.7.11.1]
- WNK2 (136176484): WNK lysine deficient protein kinase [K08867; EC 2.7.11.1]
- CREB5 (136170738): cyclic AMP-responsive element-binding protein 5 [K09047]
- CREB3 (136148690): cyclic AMP-responsive element-binding protein 3 [K09048]
- CREB3L4 (136161469): cyclic AMP-responsive element-binding protein 3 [K09048]
- CREB3L3 (136166842): cyclic AMP-responsive element-binding protein 3 [K09048]
- CREB3L2 (136170685): cyclic AMP-responsive element-binding protein 3 [K09048]
- CREB3L1 (136174151): cyclic AMP-responsive element-binding protein 3 [K09048]
- ATF6B (136151677): cyclic AMP-dependent transcription factor ATF-6 beta [K09049]
- EGR1 (136156157): early growth response protein 1 [K09203]
- MEF2A (136146876): MADS-box transcription enhancer factor 2A [K09260]
- RUNX2 (136151303): runt-related transcription factor 2 [K09278]
- ARHGEF1 (136161376): Rho guanine nucleotide exchange factor 1 [K12330]
- ARHGEF11 (136144040): Rho guanine nucleotide exchange factor 11 [K12331]
- PDE4D (136146711): cAMP-specific phosphodiesterase 4 [K13293; EC 3.1.4.53]
- PDE4B (136150735): cAMP-specific phosphodiesterase 4 [K13293; EC 3.1.4.53]
- PDE4C (136155562): cAMP-specific phosphodiesterase 4 [K13293; EC 3.1.4.53]
- PDE4A (136155729): cAMP-specific phosphodiesterase 4 [K13293; EC 3.1.4.53]
- SGK1 (136165219): serum/glucocorticoid-regulated kinase 1 [K13302; EC 2.7.11.1]
- NHERF1 (136149215): sodium/hydrogen exchange regulatory cofactor NHE-RF1 [K13365]
- SLC12A3 (136160999): (RefSeq) solute carrier family 12 member 3 isoform X1 [K14426]
- 136147844: sodium-dependent phosphate transport protein 2B-like [K14683]
- 136147917: sodium-dependent phosphate transport protein 2B [K14683]
- SLC34A1 (136155987): (RefSeq) sodium-dependent phosphate transport protein 2A isoform X1 [K14683]
- SLC34A3 (136163588): (RefSeq) sodium-dependent phosphate transport protein 2C isoform X1 [K14683]
- KL (136144398): (RefSeq) klotho [K14756; EC 3.2.1.31]
- SOST (136148919): sclerostin [K16834]
- PRKCB (136157384): classical protein kinase C beta type [K19662; EC 2.7.11.13]
- PRKCG (136158932): classical protein kinase C gamma type [K19663; EC 2.7.11.13]
- GCM2 (136151081): chorion-specific transcription factor GCM [K21598]
- GCM1 (136151608): chorion-specific transcription factor GCM [K21598]
- FGF23 (136168885): fibroblast growth factor 23 [K22428]
- BGLAP (136144334): osteocalcin [K22609]

The pathway described above: Parathyroid hormone synthesis, secretion and action - Muntiacus reevesi (Reeves' muntjac)
KEGG pathway mree04928
Class: Organismal Systems > Endocrine system

Parathyroid hormone (PTH) is a key regulator of calcium and phosphorus homeostasis. The principal regulators of PTH secretion are extracellular ionized calcium (Ca2+) and 1,25-dihydroxyvitamin D (1,25(OH)2D3). Under conditions of dietary Ca restriction, a decrement in serum Ca concentration induces release of PTH from the parathyroid gland. PTH acts on bone and kidney to stimulate bone turnover, increase the circulating levels of 1,25(OH)2D3 and calcium and inhibit the reabsorption of phosphate from the glomerular filtrate. This hormone exerts its actions via binding to the PTH/PTH-related peptide receptor (PTH1R). PTH1R primarily activates two sub-types of heterotrimeric Gproteins: Gs and Gq , which in turn regulate the activity of adenylyl cyclases and phospholipase C (PLC) that control the flow of cAMP/PKA and IP/PKC signaling cascades, respectively.
